Fatty acid biosynthesis in Clostridium pasteurianum BC1

Class: Lipid metabolism. Proteins placed by automatic annotation (unreviewed entries).

Member: beta-ketoacyl-[acyl-carrier-protein] synthase III (EC 2.3.1.180); branched-chain beta-ketoacyl-[acyl-carrier-protein] synthase (EC 2.3.1.300). Genes: fabH (Clopa_4813, R4KCV7)
  malonyl-[ACP] + acetyl-CoA + H(+) = 3-oxobutanoyl-[ACP] + CO2 + CoA [RHEA:12080]
  2-methylpropanoyl-CoA + malonyl-[ACP] + H(+) = 4-methyl-3-oxopentanoyl-[ACP] + CO2 + CoA [RHEA:42268]
  3-methylbutanoyl-CoA + malonyl-[ACP] + H(+) = 5-methyl-3-oxohexanoyl-[ACP] + CO2 + CoA [RHEA:42272]
  (2S)-2-methylbutanoyl-CoA + malonyl-[ACP] + H(+) = (4S)-4-methyl-3-oxohexanoyl-[ACP] + CO2 + CoA [RHEA:42276]
Member: 3-oxoacyl-[acyl-carrier-protein] reductase (EC 1.1.1.100). Genes: Clopa_0961 (R4K2M6), Clopa_1525 (R4K435), Clopa_4810 (R4KA90)
  a (3R)-hydroxyacyl-[ACP] + NADP(+) = a 3-oxoacyl-[ACP] + NADPH + H(+) [RHEA:17397]
Member: trans-2-enoyl-CoA reductase (NAD(+)) (EC 1.3.1.44). Genes: fabV (Clopa_3224, R4K4G8)
  a 2,3-saturated acyl-CoA + NAD(+) = a (2E)-enoyl-CoA + NADH + H(+) [RHEA:18177]
Member: beta-ketoacyl-[acyl-carrier-protein] synthase I (EC 2.3.1.41); beta-ketoacyl-[acyl-carrier-protein] synthase II (EC 2.3.1.179). Genes: Clopa_2116 (R4K5P3), Clopa_4809 (R4K8J5)
  a fatty acyl-[ACP] + malonyl-[ACP] + H(+) = a 3-oxoacyl-[ACP] + holo-[ACP] + CO2 [RHEA:22836]
  (9Z)-hexadecenoyl-[ACP] + malonyl-[ACP] + H(+) = 3-oxo-(11Z)-octadecenoyl-[ACP] + holo-[ACP] + CO2 [RHEA:55040]
Other members. Genes: acpP (Clopa_2474, R4K2K6), Clopa_4808 (R4KCT8)
